MapMan bin: Protein translocation > chloroplast > outer envelope TOC translocation system > translocation channel (Toc75-III)
Species: Carpinus fangiana
Database: MapMan bin assignment (PLAZA 5.0)
Identifier: 23.1.2.1
Parent bin: Protein translocation > chloroplast > outer envelope TOC translocation system

Genes assigned to this bin (1):
- Cfa011547
